# Cytoskeleton organisation > endoplasmic reticulum-cytoskeleton-plasma membrane interface > contact site protein (VAP27)

Organism: Elaeis guineensis
Source: MapMan bin assignment (PLAZA 5.0)

Genes assigned to this bin (10):
p5.00_sc00002_p0164 p5.00_sc00013_p0061 p5.00_sc00013_p0067 p5.00_sc00021_p0017 p5.00_sc00023_p0018 p5.00_sc00023_p0033 p5.00_sc00023_p0157 p5.00_sc00032_p0137 p5.00_sc00122_p0060 p5.00_sc00337_p0005

Identifier: 20.7.1
Parent bin: Cytoskeleton organisation > endoplasmic reticulum-cytoskeleton-plasma membrane interface
